Biosynthesis of various plant secondary metabolites - Aliinostoc maniaoense TIOX60
KEGG pathway amat00999
Organism: Aliinostoc maniaoense TIOX60
The steps and any description are KEGG's general ones. This genome's genes are matched to them by orthology.
Only part of this genome's gene assignments is listed here.
Class: Metabolism > Biosynthesis of other secondary metabolites

Reactions:
- L-Methionine => S-Adenosyl-L-methionine. Orthophosphate + Diphosphate + S-Adenosyl-L-methionine <=> ATP + L-Methionine + H2O (R00177, EC 2.5.1.6). Catalysed by S-adenosylmethionine synthetase: metK (ACPZ3T_01845), metK (ACPZ3T_02755).
